One subsystem of Gut microbiome atlas model msp_0471, a genome-scale metabolic model of unclassified Clostridiales 6 (metagenomic species pangenome msp_0471): 7 reactions.
The model file names no subsystems; reactions are grouped by the subsystem or pathway that their identifiers have in BiGG, VMH, KEGG or MetaCyc, so a group may be only a fragment of its pathway.

reaction | equation | compartment | EC | gene rule | PMID
Isocitrate:NADP+ oxidoreductase (decarboxylating) | NADP + Isocitrate → NADPH + CO2 + 2-Oxoglutarate | cytosol | 1.1.1.42 | - | -
Glutathione:hydrogen-peroxide oxidoreductase | H2O2 + 2 GSH → 2 H2O + Oxidized glutathione | cytosol | 1.11.1.9 | - | -
glutathione hydralase (periplasmic) | H2O + GSH ⇌ L-Glutamate + Cys-Gly | cytosol | 2.3.2.2, 3.4.11.4 | - | -
membrane alanyl aminopeptidase | H2O + Cys-Gly ⇌ Glycine + L-Cysteine | cytosol | 3.4.11.2, 3.4.11.1, 3.4.11.23, 3.4.13.3 | - | -
(5-Glutamyl)-peptide:amino-acid 5-glutamyltransferase | GSH + L-Amino acid ⇌ Cys-Gly + (5-L-Glutamyl)-L-amino acid | cytosol | 2.3.2.2 | - | -
(5-L-Glutamyl)-L-amino-acid 5-glutamyltransferase (cyclizing) | (5-L-Glutamyl)-L-amino acid → 5-Oxoproline + L-Amino acid | cytosol | 2.3.2.4 | - | -
(5-L-Glutamyl)-L-amino-acid 5-glutamyltransferase (cyclizing) | gamma-Glutamylcysteine → L-Cysteine + 5-Oxoproline | cytosol | 2.3.2.4 | - | -

Subsystem: Glutathione metabolism